# Streptomycin biosynthesis - Dactylosporangium roseum
KEGG pathway dros00521
Organism: Dactylosporangium roseum (Prokaryotes > Bacteria > Actinomycetota > Dactylosporangium)
The steps and any description are KEGG's general ones. This genome's genes are matched to them by orthology.
Class: Metabolism > Biosynthesis of other secondary metabolites

Streptomycin is an aminocyclitol-aminoglycoside antibiotic produced by Streptomyces griseus. Streptomycin consists of aminocyclitol (streptidine), 6-deoxyhexose (streptose), and N-methyl-L-glucosamine moieties, which are formed by independent biosynthetic pathways. All of the moieties are derived from D-glucose. The streptidine moiety is synthesized via myo-inositol, which is then oxidized at C-1 and transaminated to give scyllo-inosamine. After phosphorylation, the compound is transamidinated by arginine. The same procedure is repeated at the C-3 position. The streptose moiety is made from D-glucose via a dTDP-glucose pathway. The exact biosynthetic route for the N-methyl-L-glucosamine moiety is unknown, though the biosynthetic gene cluster have been proposed.

dTDP-L-Rha biosynthesis, Glc-1P => dTDP-L-Rha (module M00793, complete in this genome)
(1) D-Glucose 1-phosphate => dTDP-glucose. dTTP + D-Glucose 1-phosphate <=> Diphosphate + dTDP-glucose (R02328, EC 2.7.7.24). Catalysed by glucose-1-phosphate thymidylyltransferase: rfbA (Drose_17425).
(2) dTDP-glucose => dTDP-4-oxo-6-deoxy-D-glucose. dTDP-glucose <=> dTDP-4-oxo-6-deoxy-D-glucose + H2O (R06513, EC 4.2.1.46). Catalysed by dTDP-glucose 4,6-dehydratase: rfbB (Drose_17420), rfbB (Drose_26035), Drose_37755.
(3) dTDP-4-oxo-6-deoxy-D-glucose <=> dTDP-4-dehydro-beta-L-rhamnose (R06514, EC 5.1.3.13). Catalysed by dTDP-4-dehydrorhamnose 3,5-epimerase: Drose_17435.
(4) dTDP-4-dehydro-beta-L-rhamnose => dTDP-L-rhamnose. dTDP-L-rhamnose + NADP+ <=> dTDP-4-dehydro-beta-L-rhamnose + NADPH + H+ (R02777, EC 1.1.1.133). Catalysed by dTDP-4-dehydrorhamnose reductase: rfbD (Drose_17415), Drose_20075.

Further reactions
* D-Glucose 1-phosphate <=> D-Glucose 6-phosphate (R08639, EC 5.4.2.2). Catalysed by phosphoglucomutase: pgm (Drose_19830).
* D-Glucose 6-phosphate <=> 1D-myo-Inositol 3-phosphate (R07324, EC 5.5.1.4). Catalysed by myo-inositol-1-phosphate synthase: Drose_38240.
* 1D-myo-Inositol 3-phosphate => myo-Inositol. 1D-myo-Inositol 3-phosphate + H2O <=> myo-Inositol + Orthophosphate (R01187, EC 3.1.3.25). Catalysed by myo-inositol-1(or 4)-monophosphatase: Drose_14335, Drose_21750, Drose_23455, Drose_08850.
* D-Glucose => D-Glucose 6-phosphate. ATP + D-Glucose <=> ADP + D-Glucose 6-phosphate (R00299, EC 2.7.1.2). Catalysed by glucokinase: Drose_24175, Drose_29790, Drose_02280.

Compounds on the reference map, across all species
D-Glucose; D-Glucose 6-phosphate; D-Glucose 1-phosphate; myo-Inositol; Streptomycin; dTDP-4-dehydro-beta-L-rhamnose; 2,4,6/3,5-Pentahydroxycyclohexanone; dTDP-glucose; Streptidine 6-phosphate; Streptomycin 6-phosphate; 1-Amino-1-deoxy-scyllo-inositol; Dihydrostreptomycin 6-phosphate; 1-Amino-1-deoxy-scyllo-inositol 4-phosphate; 1-Guanidino-1-deoxy-scyllo-inositol 4-phosphate; 1D-1-Guanidino-3-amino-1,3-dideoxy-scyllo-inositol; dTDP-L-rhamnose; dTDP-L-dihydrostreptose; 1D-myo-Inositol 3-phosphate; 1-Guanidino-1-deoxy-scyllo-inositol; 1D-1-Guanidino-1-deoxy-3-dehydro-scyllo-inositol; O-(1->4)-alpha-L-Dihydrostreptosyl-streptidine 6-phosphate; NDP-N-methyl-L-glucosamine; N1-Amidinostreptamine 6-phosphate; dTDP-4-oxo-6-deoxy-D-glucose

Modules complete in this genome
* dTDP-L-Rha biosynthesis, Glc-1P => dTDP-L-Rha (M00793)

Related pathways
* Polyketide sugar unit biosynthesis
